Cobalamine/B12 biosynthesis in Corallococcus coralloides DSM 2259

Genome GCF_000255295.1 (Myxococcota); 2 of 24 orthologous groups present.

- CobT2, Cobalamin biosynthesis cobaltochelatase CobT subunit (COG4547; EC 6.6.1.2): COCOR_RS44475 (WP_014395124.1, 566 aa)
- PduO, Cob(II)alamin adenosyltransferase (COG2096; EC 2.5.1.17): COCOR_RS32415 (WP_014399275.1, 186 aa)
Not found in this genome: CysG (COG0007), CobF (COG2243), CobJ (COG1010), CobM (COG2875), CobK (COG2099), CobL (COG2241), CobL (COG2242), CobH (COG2082), CobB (COG1797), CobN (COG1429), BtuR (COG2109), CobQ (COG1492), CbiB (COG1270), CobY (COG2266), CobU (COG2087), CobS (COG0368), CbiK (COG4822), SirB (COG2138), CbiG (COG2073), CbiD (COG1903), CobT (COG2038), CbiZ (COG1865)
